# Citrate cycle (TCA cycle) - Vulpes lagopus (Arctic fox)
KEGG pathway vlg00020
Organism: Vulpes lagopus (Arctic fox) (Eukaryotes > Animals > Mammals > Carnivora)
Projected from a reference pathway through KEGG orthologs, so not all of it need apply to this organism.
Class: Metabolism > Carbohydrate metabolism

The citrate cycle (TCA cycle, Krebs cycle) is an important aerobic pathway for the final steps of the oxidation of carbohydrates and fatty acids. The cycle starts with acetyl-CoA, the activated form of acetate, derived from glycolysis and pyruvate oxidation for carbohydrates and from beta oxidation of fatty acids. The two-carbon acetyl group in acetyl-CoA is transferred to the four-carbon compound of oxaloacetate to form the six-carbon compound of citrate. In a series of reactions two carbons in citrate are oxidized to CO2 and the reaction pathway supplies NADH for use in the oxidative phosphorylation and other metabolic processes. The pathway also supplies important precursor metabolites including 2-oxoglutarate. At the end of the cycle the remaining four-carbon part is transformed back to oxaloacetate. According to the genome sequence data, many organisms seem to lack genes for the full cycle, but contain genes for specific segments.

[Citrate cycle (TCA cycle, Krebs cycle) (module M00009, complete in this genome)]
Step 1: Acetyl-CoA + Oxaloacetate <=> Citrate. Citrate + CoA <=> Acetyl-CoA + H2O + Oxaloacetate (R00351, EC 2.3.3.1). Catalysed by citrate synthase: CS (121491357), 121491532, 121499355.
Step 2: Citrate <=> Isocitrate. Citrate <=> cis-Aconitate + H2O (R01325, EC 4.2.1.3). Catalysed by aconitate hydratase: ACO2 (121490624), ACO1 (121495390). Then: Isocitrate <=> cis-Aconitate + H2O (R01900, EC 4.2.1.3). Catalysed by aconitate hydratase: ACO2, ACO1. Alternatively: Citrate <=> Isocitrate (R01324, EC 4.2.1.3). Catalysed by aconitate hydratase: ACO2, ACO1.
Step 3: Isocitrate => 2-Oxoglutarate. Isocitrate + NADP+ <=> Oxalosuccinate + NADPH + H+ (R01899, EC 1.1.1.42). Catalysed by isocitrate dehydrogenase: IDH1 (121480573), IDH2 (121489943). Then: Oxalosuccinate <=> 2-Oxoglutarate + CO2 (R00268, EC 1.1.1.42). Catalysed by isocitrate dehydrogenase: IDH1, IDH2. Alternatively: Isocitrate + NADP+ <=> 2-Oxoglutarate + CO2 + NADPH + H+ (R00267, EC 1.1.1.42). Catalysed by isocitrate dehydrogenase: IDH1, IDH2. Alternatively: Isocitrate + NAD+ <=> 2-Oxoglutarate + CO2 + NADH + H+ (R00709, EC 1.1.1.41). Catalysed by isocitrate dehydrogenase (NAD+): IDH3A (121489584), IDH3G (121482942), 121476263, IDH3B (121478252).
Step 4: 2-Oxoglutarate + Enzyme N6-(lipoyl)lysine => [Dihydrolipoyllysine-residue succinyltransferase] S-succinyldihydrolipoyllysine. 2-Oxoglutarate + Thiamin diphosphate <=> 3-Carboxy-1-hydroxypropyl-ThPP + CO2 (R00621, EC 1.2.4.2). Catalysed by 2-oxoglutarate dehydrogenase E1 component: OGDH (121489100), OGDHL (121479969). Then: 3-Carboxy-1-hydroxypropyl-ThPP + Enzyme N6-(lipoyl)lysine <=> [Dihydrolipoyllysine-residue succinyltransferase] S-succinyldihydrolipoyllysine + Thiamin diphosphate (R03316, EC 1.2.4.2). Catalysed by 2-oxoglutarate dehydrogenase E1 component: OGDH, OGDHL. Alternatively: 2-Oxoglutarate + Enzyme N6-(lipoyl)lysine <=> [Dihydrolipoyllysine-residue succinyltransferase] S-succinyldihydrolipoyllysine + CO2 (R01700, EC 1.2.4.2). Catalysed by 2-oxoglutarate dehydrogenase E1 component: OGDH, OGDHL.
Step 5: [Dihydrolipoyllysine-residue succinyltransferase] S-succinyldihydrolipoyllysine <=> Succinyl-CoA + Enzyme N6-(dihydrolipoyl)lysine. Succinyl-CoA + Enzyme N6-(dihydrolipoyl)lysine <=> CoA + [Dihydrolipoyllysine-residue succinyltransferase] S-succinyldihydrolipoyllysine (R02570, EC 2.3.1.61). Catalysed by 2-oxoglutarate dehydrogenase E2 component (dihydrolipoamide succinyltransferase): DLST (121493341).
Step 6: Enzyme N6-(dihydrolipoyl)lysine <=> Enzyme N6-(lipoyl)lysine. Enzyme N6-(dihydrolipoyl)lysine + NAD+ <=> Enzyme N6-(lipoyl)lysine + NADH + H+ (R07618, EC 1.8.1.4). Catalysed by dihydrolipoyl dehydrogenase: DLD (121471968).
Step 7: Succinyl-CoA <=> Succinate. GTP + Succinate + CoA <=> GDP + Orthophosphate + Succinyl-CoA (R00432, EC 6.2.1.4). Catalysed by succinyl-CoA synthetase alpha subunit: SUCLG1 (121491184); succinyl-CoA synthetase beta subunit: SUCLA2 (121477090), SUCLG2 (121496134). Alternatively: ITP + Succinate + CoA <=> IDP + Orthophosphate + Succinyl-CoA (R00727, EC 6.2.1.4). Catalysed by succinyl-CoA synthetase alpha subunit: SUCLG1; succinyl-CoA synthetase beta subunit: SUCLA2, SUCLG2.
Step 8: Succinate <=> Fumarate. Quinone + Succinate <=> Hydroquinone + Fumarate (R02164, EC 1.3.5.1). Catalysed by succinate dehydrogenase (ubiquinone) flavoprotein subunit: SDHA (121477422); succinate dehydrogenase (ubiquinone) iron-sulfur subunit: SDHB (121496660); succinate dehydrogenase (ubiquinone) cytochrome b560 subunit: SDHC (121471960), 121487600; succinate dehydrogenase (ubiquinone) membrane anchor subunit: SDHD (121499656).
Step 9: Fumarate <=> (S)-Malate. (S)-Malate <=> Fumarate + H2O (R01082, EC 4.2.1.2). Catalysed by fumarate hydratase, class II: FH (121494499).
Step 10: (S)-Malate <=> Oxaloacetate. (S)-Malate + NAD+ <=> Oxaloacetate + NADH + H+ (R00342, EC 1.1.1.37). Catalysed by malate dehydrogenase: MDH1 (121490979); malate dehydrogenase: 121485855, 121480035, MDH2 (121487994), 121494826.

[Pyruvate oxidation, pyruvate => acetyl-CoA (module M00307, complete in this genome)]
Step 1: Pyruvate + Thiamin diphosphate => 2-(alpha-Hydroxyethyl)thiamine diphosphate. Pyruvate + Thiamin diphosphate <=> 2-(alpha-Hydroxyethyl)thiamine diphosphate + CO2 (R00014, EC 1.2.4.1). Catalysed by pyruvate dehydrogenase E1 component subunit alpha: PDHA1 (121482235); pyruvate dehydrogenase E1 component subunit beta: PDHB (121495009).
Step 2: 2-(alpha-Hydroxyethyl)thiamine diphosphate + Enzyme N6-(lipoyl)lysine <=> [Dihydrolipoyllysine-residue acetyltransferase] S-acetyldihydrolipoyllysine + Thiamin diphosphate (R03270, EC 1.2.4.1). Catalysed by pyruvate dehydrogenase E1 component subunit alpha: PDHA1; pyruvate dehydrogenase E1 component subunit beta: PDHB.
Step 3: [Dihydrolipoyllysine-residue acetyltransferase] S-acetyldihydrolipoyllysine <=> Acetyl-CoA + Enzyme N6-(dihydrolipoyl)lysine. Acetyl-CoA + Enzyme N6-(dihydrolipoyl)lysine <=> CoA + [Dihydrolipoyllysine-residue acetyltransferase] S-acetyldihydrolipoyllysine (R02569, EC 2.3.1.12). Catalysed by pyruvate dehydrogenase E2 component (dihydrolipoyllysine-residue acetyltransferase): DLAT (121499651).
* Alternative to steps 1-3: Pyruvate => Acetyl-CoA. Pyruvate + CoA + NAD+ <=> Acetyl-CoA + CO2 + NADH + H+ (R00209, EC 1.2.1.104). Catalysed by pyruvate dehydrogenase E1 component subunit alpha: PDHA1; pyruvate dehydrogenase E1 component subunit beta: PDHB; dihydrolipoyl dehydrogenase: DLD; pyruvate dehydrogenase E2 component (dihydrolipoyllysine-residue acetyltransferase): DLAT.
Step 4: Enzyme N6-(dihydrolipoyl)lysine <=> Enzyme N6-(lipoyl)lysine. Reaction R07618 (DLD), as in step 6 of module M00009.

[Further reactions]
* Acetyl-CoA + Oxaloacetate <=> Citrate. ATP + Citrate + CoA <=> ADP + Orthophosphate + Acetyl-CoA + Oxaloacetate (R00352, EC 2.3.3.8). Catalysed by ATP citrate (pro-S)-lyase: ACLY (121472941).
* Oxaloacetate => Phosphoenolpyruvate. GTP + Oxaloacetate <=> GDP + Phosphoenolpyruvate + CO2 (R00431, EC 4.1.1.32). Catalysed by phosphoenolpyruvate carboxykinase (GTP): PCK1 (121478309), PCK2 (121493122).
* Oxaloacetate => Phosphoenolpyruvate. ITP + Oxaloacetate <=> IDP + Phosphoenolpyruvate + CO2 (R00726, EC 4.1.1.32). Catalysed by phosphoenolpyruvate carboxykinase (GTP): PCK1, PCK2.
* Pyruvate => Oxaloacetate. ATP + Pyruvate + HCO3- <=> ADP + Orthophosphate + Oxaloacetate (R00344, EC 6.4.1.1). Catalysed by pyruvate carboxylase: PC (121471275).

[Compounds on the reference map, across all species]
Pyruvate; Acetyl-CoA; 2-Oxoglutarate; Oxaloacetate; Succinate; Thiamin diphosphate; Phosphoenolpyruvate; Succinyl-CoA; Fumarate; (S)-Malate; Citrate; Isocitrate; cis-Aconitate; 2-(alpha-Hydroxyethyl)thiamine diphosphate; Oxalosuccinate; 3-Carboxy-1-hydroxypropyl-ThPP; Enzyme N6-(lipoyl)lysine; Enzyme N6-(dihydrolipoyl)lysine; [Dihydrolipoyllysine-residue succinyltransferase] S-succinyldihydrolipoyllysine; [Dihydrolipoyllysine-residue acetyltransferase] S-acetyldihydrolipoyllysine

[Modules complete in this genome]
* Citrate cycle, first carbon oxidation, oxaloacetate => 2-oxoglutarate (M00010)
* Citrate cycle, second carbon oxidation, 2-oxoglutarate => oxaloacetate (M00011)
* Gluconeogenesis, oxaloacetate => fructose-6P (M00003)
* Citrate cycle (TCA cycle, Krebs cycle) (M00009)
* Pyruvate oxidation, pyruvate => acetyl-CoA (M00307)

[Related pathways]
* Glycolysis / Gluconeogenesis; Ascorbate and aldarate metabolism; Fatty acid biosynthesis; Fatty acid elongation; Fatty acid degradation; Oxidative phosphorylation; Arginine biosynthesis; Alanine, aspartate and glutamate metabolism; Valine, leucine and isoleucine degradation; Tyrosine metabolism; D-Amino acid metabolism; Glyoxylate and dicarboxylate metabolism
